Organism: Acetanaerobacterium elongatum. Proteins placed by automatic annotation (unreviewed entries).

Sub-pathway: D-glyceraldehyde 3-phosphate and glycerone phosphate from D-glucose
Step 2 of 4: glucose-6-phosphate isomerase (EC 5.3.1.9). Genes: pgi (SAMN05192585_10736, A0A1G9WYH2)
  alpha-D-glucose 6-phosphate = beta-D-fructose 6-phosphate [RHEA:11816]
Step 3 of 4: diphosphate--fructose-6-phosphate 1-phosphotransferase (EC 2.7.1.90). Genes: pfp (SAMN05192585_11658, A0A1H0AKQ5)
  beta-D-fructose 6-phosphate + diphosphate = beta-D-fructose 1,6-bisphosphate + phosphate + H(+) [RHEA:13613]
Step 3 of 4: 6-phosphofructokinase (EC 2.7.1.11). Genes: pfkA (SAMN05192585_11735, A0A1H0ATJ5)
  beta-D-fructose 6-phosphate + ATP = beta-D-fructose 1,6-bisphosphate + ADP + H(+) [RHEA:16109]
Step 4 of 4: fructose-bisphosphate aldolase (EC 4.1.2.13). Genes: SAMN05192585_10341 (A0A1G9V343)
  beta-D-fructose 1,6-bisphosphate = D-glyceraldehyde 3-phosphate + dihydroxyacetone phosphate [RHEA:14729]

Sub-pathway: D-glyceraldehyde 3-phosphate from glycerone phosphate
Step 1 of 1: triose-phosphate isomerase (EC 5.3.1.1). Genes: tpiA (SAMN05192585_13518, A0A1H0EQQ4)
  D-glyceraldehyde 3-phosphate = dihydroxyacetone phosphate [RHEA:18585]

Sub-pathway: pyruvate from D-glyceraldehyde 3-phosphate
Step 2 of 5: phosphoglycerate kinase (EC 2.7.2.3). Genes: pgk (SAMN05192585_13521, A0A1H0EQY7)
  (2R)-3-phosphoglycerate + ATP = (2R)-3-phospho-glyceroyl phosphate + ADP [RHEA:14801]
Step 3 of 5: phosphoglycerate mutase (2,3-diphosphoglycerate-dependent) (EC 5.4.2.11); phosphoglycerate mutase (2,3-diphosphoglycerate-independent) (EC 5.4.2.12). Genes: gpmI (SAMN05192585_13517, A0A1H0EQI5)
  (2R)-2-phosphoglycerate = (2R)-3-phosphoglycerate [RHEA:15901]
Step 4 of 5: phosphopyruvate hydratase (EC 4.2.1.11). Genes: eno (SAMN05192585_12512, A0A1H0CUQ4)
  (2R)-2-phosphoglycerate = phosphoenolpyruvate + H2O [RHEA:10164]
Step 5 of 5: pyruvate kinase (EC 2.7.1.40). Genes: SAMN05192585_1123 (A0A1G9YWD2)
  pyruvate + ATP = phosphoenolpyruvate + ADP + H(+) [RHEA:18157]

Pathway: glycolysis (carbohydrate degradation) in Acetanaerobacterium elongatum.
